CHO metabolic network (mtsch/ina-project): Reactions with no subsystem (part 1 of 6)
Organism: Cricetulus griseus
1260 reactions and 834 genes.

reaction | equation | compartment | EC | gene rule | PMID
r_0003: (Acceptor) 1-Oxidoreductase | Betaine aldehyde + NADH -> Choline + NAD+ | cytosol | 1.1.99.1 | Chdh [chdH] | -
r_0359: Choline Kinase | ATP + Choline -> ADP + Cholinephosphate | cytosol | 2.7.1.32 | Chka [chkA] or Chkb [chkB] | -
r_1023: Phosphate Cytidylyltransferase 1, Choline, Alpha Isoform | Cholinephosphate + CTP -> CDPcholine + Pyrophosphate | cytosol | 2.7.7.15 | Pcyt1a [pcyT1a] or Pcyt1b [pcyT1b] | -
r_0356: Ceramide Choline Phosphotransferase | Ceramide-3;N-Acylsphingosine + CDPcholine -> Sphingomyelin | cytosol | 2.7.8.3 | Sgms1 [sgmS1] | -
r_1169: Sphingomyelin Phosphodiesterase 3, Neutral | Sphingomyelin -> Ceramide-3;N-Acylsphingosine + CDPcholine | cytosol | 3.1.4.12 | Enpp7 [enpP7] or Smpd1 [smpD1] or Smpd2 [smpD2] or Smpd3 [smpD3] or Smpd4 [smpD4] | -
r_0444: Diacylglycerol Cholinephosphotransferase | CDPcholine + Diacylglycerol -> Phosphatidylcholine + CMP | cytosol | 2.7.8.2 | pc3 | -
r_1034: Phosphatidylserine Synthase I | Phosphatidylcholine + L-Serine -> Phosphatidylserine + Choline | cytosol | 2.7.8.- | Ptdss1 [ptdSs1] | -
r_0360: Choline Kinase-Like | Choline + ATP -> Cholinephosphate + ADP | cytosol | 2.7.1.32, 2.7.1.82 | Chka [chkA] or Chkb [chkB] | -
r_1070: Phsophatidyl-L-Serine Carboxy-Lyase | Phosphatidylserine -> Phosphatidylethanolamine + CO2 | cytosol | 4.1.1.65 | Pisd [pisD] | -
r_0518: Ethanolaminephosphotransferase | CDPethanolamine + Diacylglycerol <-> CMP + Phosphatidylethanolamine | cytosol | 2.7.8.1 | pc2 | -
r_1026: Phosphatidylethanolamine N-Methyltransferase | S-Adenosyl-L-methionine + Phosphatidylethanolamine -> S-Adenosyl-L-homocysteine + Phosphatidyl-N-methylethanolamine | cytosol | 2.1.1.17 | Pemt [pemT] | -
r_1121: S-Adenosyl-L-Methionine Dna (Cyts-5-)-Methyltransferase | S-Adenosyl-L-methionine + Cytosine (in DNA) <-> S-Adenosyl-L-homocysteine + 5-Methylcytosine (in DNA) | cytosol | 2.1.1.37 | Dnmt1 [dnmT1] or Dnmt3a [dnmT3a] or dnmT3b or Dnmt3l [dnmT3l] or Trdmt1 [trdmT1] | -
r_1122: S-Adenosyl-L-Methionine Histamine N-Tele-Methyltransferase | S-Adenosyl-L-methionine + Histamine,1H-Imidazole-4-ethanamine <-> S-Adenosyl-L-homocysteine + N-Methylhistamine | cytosol | 2.1.1.8 | hnmT | -
r_0941: N-Methylhistamine Oxygen Oxidoreductase (Deaminating) (Copper-Containing) | N-Methylhistamine + H2O + Oxygen <-> 3-Methylimidazoleacetaldehyde + NH3 + H2O2 | cytosol | 1.4.3.4 | maoA or Maob [maoB] | -
r_0208: Aldehyde Dehydrogenase Family 3, Subfamily A1 | 3-Methylimidazoleacetaldehyde + NAD+ -> 3-Methylimidazoleaceticacid + NADH | cytosol | 1.2.1.5 | Aldh1a3 [aldH1a3] or aldH3a1 or aldH3b1 | -
r_1130: S-Adenosyl-L-Methionine:Histone-L-Lysine N6-Methyltransferase | Protein lysine + S-Adenosyl-L-methionine <-> Protein N6-methyl-L-lysine + S-Adenosyl-L-homocysteine | cytosol | 2.1.1.43 | Ehmt2 [ehmT2] | -
r_1131: S-Adenosyl-L-Methionine:Histone-L-Lysine N6-Methyltransferase | S-Adenosyl-L-methionine + Protein N6-methyl-L-lysine <-> S-Adenosyl-L-homocysteine + Protein DMLYS | cytosol | 2.1.1.44 | Ehmt2 [ehmT2] | -
r_1132: S-Adenosyl-L-Methionine:Histone-L-Lysine N6-Methyltransferase | S-Adenosyl-L-methionine + Protein DMLYS <-> S-Adenosyl-L-homocysteine + Protein + N6,N6,N6-Trimethyl-L-lysine | cytosol | 2.1.1.45 | Ehmt2 [ehmT2] | -
r_0759: Hydrolases | N6,N6,N6-Trimethyl-L-lysine + Protein <-> Protein + N6,N6,N6-Trimethyl-L-lysine + H2O | cytosol | 3.4.-.- | Spcs2 [spcS2] | -
r_1079: protein kinase C | ATP + Protein <-> ADP + Phosphoprotein | cytosol | 2.7.11.13 | Z34524 | -
r_1425: Ca2+/calmodulin-dependent protein kinase | ATP + Protein <-> ADP + Phosphoprotein | cytosol | 2.7.11.17 | - | -
r_1426: cyclin-dependent kinase | ATP + Protein <-> ADP + Phosphoprotein | cytosol | 2.7.11.22 | - | -
r_1430: dual-specificity kinase;ADK1 | ATP + Protein <-> ADP + Phosphoprotein | cytosol | 2.7.12.1 | - | -
r_1515: phosphoprotein phosphatase | Phosphoprotein + H2O <-> Protein + Orthophosphate | cytosol | 3.1.3.16 | - | -
r_0948: N6,N6,N6-Trimethyl-L-Lysine,Akg4/15/2008Oxygen Oxidoreductase (3-Hydroxylating) | N6,N6,N6-Trimethyl-L-lysine + 2-Oxoglutarate + Oxygen <-> 3-Hydroxy-TMLYS + Succinate + CO2 | cytosol | 1.14.11.8 | Tmlhe [tmlHe] | -
r_0086: 5,10-Methylenetetrahydrofolate: Glycine Hydroxymethyltransferase | 3-Hydroxy-TMLYS <-> 4-Trimethylammoniobutanal + Glycine | cytosol | 2.1.2.1 | Shmt2 [shmT2] | -
r_0077: 4-Trimethylammonioba: Nad 1-Oxidoreductase | 4-Trimethylammoniobutanal + NAD+ + H2O <-> 4-Trimethylammoniobutanoate + NADH + Hydrogen | cytosol | 1.2.1.3, 1.2.1.47 | Aldh9a1 [aldH9a1] | -
r_0039: 3,4-Dihydroxymandelaldehyde:Nad+ Oxidoreductase | 3,4-Dihydroxymandelaldehyde + NAD+ + H2O <-> 3,4-Dihydroxymandelate + NADH + Hydrogen | cytosol | 1.2.1.5 | Aldh1a3 [aldH1a3] or aldH3a1 or aldH3b1 | -
r_0040: 3,4-Dihydroxymandelaldehyde:Nadp+ Oxidoreductase | 3,4-Dihydroxymandelaldehyde + NADP+ + H2O <-> 3,4-Dihydroxymandelate + NADPH + Hydrogen | cytosol | 1.2.1.5 | Aldh1a3 [aldH1a3] or aldH3a1 or aldH3b1 | -
r_1126: S-Adenosyl-L-Methionine:Catechol O-Methyltransferase | S-Adenosyl-L-methionine + 3,4-Dihydroxymandelate -> S-Adenosyl-L-homocysteine + 3-Methoxy-4-hydroxymandelate;Vanillylmandelicacid | cytosol | 2.1.1.6 | Comt [comT] | -
r_1133: S-Adenosylhomocysteine Hydrolase | S-Adenosyl-L-homocysteine <-> Homocysteine + Adenosine | cytosol | 3.3.1.1 | Ahcyl1 [ahcYl1] | -
r_0159: Adenosine Deaminase | Adenosine -> Inosine + NH3 | cytosol | 3.5.4.4 | ada | -
r_0800: Inosine:Orthophosphate Ribosyltransferase | Hypoxanthine + D-Ribose-1-phosphate + H2O <-> Inosine + Orthophosphate | cytosol | 2.4.2.1 | pnp1 or pnp2 | -
r_0160: Adenosine Kinase | Adenosine + ATP -> AMP + ADP | cytosol | 2.7.1.20 | adk | -
r_0161: Adenosine:Orthophosphate Ribosyltransferase | Adenine + D-Ribose-1-phosphate + H2O <-> Orthophosphate + Adenosine | cytosol | 2.4.2.1 | pnp1 or pnp2 | -
r_0427: Deoxycytidine Kinase | ATP + Adenosine <-> ADP + AMP | cytosol | 2.7.1.74 | dck | -
r_0315: Betaine-Homocysteine Methyltransferase | Betaine + Homocysteine -> N,N-Dimethylglycine + L-Methionine | cytosol | 2.1.1.5 | Bhmt [bhmT] | -
r_0839: L-Methionine Trnamet Ligase (Amp-Forming) | ATP + L-Methionine + tRNA(Met) <-> AMP + Pyrophosphate + Methionyl-t-RNA | cytosol | 6.1.1.10 | Mars2 [marS2] | -
r_0017: 10-Formyltetrahydrofolate ; L-Methionyl-Trna N-Formyltransferase | Methionyl-t-RNA + 10-Formyltetrahydrofolate <-> Tetrahydrofolate + Formyl-RNA | cytosol | 2.1.2.9 | Mtfmt [mtfMt] | -
r_0002: (6S)-Tetrahydrofolate Aminomethyltransfe Rase (Ammonia-Forming) | Tetrahydrofolate + S-Aminomethyldihydrolipoylprotein -> 5,10-Methylenetetrahydrofolate + NH3 + Dihydrolipoylprotein | cytosol | 2.1.2.10 | amt | -
r_0973: Nadp Oxidoreductase | Dihydrolipoylprotein + NADP+ -> Lipoylprotein + NADPH | cytosol | 1.8.1.4 | dld | -
r_0861: Lipoylprotein Oxidoreductase (Decarboxylating And Acceptor-Aminomethylating) | Glycine + Lipoylprotein -> S-Aminomethyldihydrolipoylprotein + CO2 | cytosol | 1.4.4.2 | Gldc [gldC] | -
r_0085: 5,10-Methylenetetrahydrofolate Reductase | 5-Methyltetrahydrofolate + NADP+ <-> 5,10-Methylenetetrahydrofolate + NADPH + Hydrogen | cytosol | 1.5.1.20 | Mthfr [mthFr] | -
r_0053: 3-Hydroxyisobutyrate Dehydrogenase | (S)-3-Hydroxyisobutyrate + NAD+ <-> (S)-Methylmalonatesemialdehyde + NADH + Hydrogen | cytosol | 1.1.1.31, 1.1.1.35 | hadHsc or Hibadh [hibAdh] | -
r_0089: 5,6-Dihydrothymine:Nadp+ Oxidoreductase | 5,6-DihydroTHY + NADP+ <-> Thymine + NADPH + Hydrogen | cytosol | 1.3.1.2 | Dpyd [dpyD] | -
r_0104: Acetaldehyde Nadp Oxidoreductase | Acetaldehyde + NADP+ + H2O <-> Acetate + NADPH + Hydrogen | cytosol | - | aldH3a1 | -
r_0213: Aldehyde Dehydrogenase Family 3, Subfamily A1 | 3,4-Dihydroxyphenylacetaldehyde + NAD+ + H2O <-> 3,4-Dihydroxyphenylacetate + NADH + Hydrogen | cytosol | 1.2.1.5 | Aldh1a3 [aldH1a3] or aldH3a1 or aldH3b1 | -
r_0214: Aldehyde Dehydrogenase Family 3, Subfamily A1 | 3,4-Dihydroxyphenylacetaldehyde + NADP+ + H2O <-> 3,4-Dihydroxyphenylacetate + NADPH + Hydrogen | cytosol | 1.2.1.5 | Aldh1a3 [aldH1a3] or aldH3a1 or aldH3b1 | -
r_0215: Aldehyde Dehydrogenase Family 3, Subfamily A1 | 4-Hydroxyphenylacetaldehyde + NAD+ + H2O <-> 4-Hydroxyphenylacetate + NADH + Hydrogen | cytosol | 1.2.1.5 | Aldh1a3 [aldH1a3] or aldH3a1 or aldH3b1 | -
r_0216: Aldehyde Dehydrogenase Family 3, Subfamily A1 | 4-Hydroxyphenylacetaldehyde + NADP+ + H2O <-> 4-Hydroxyphenylacetate + NADPH + Hydrogen | cytosol | 1.2.1.5 | Aldh1a3 [aldH1a3] or aldH3a1 or aldH3b1 | -
r_0242: Ama-6-Semialdehyde:Nad(P)+ 6-Oxidoreductase | alpha-Aminoadipoyl-S-acylenzyme + NADPH + Hydrogen <-> L-2-Aminoadipate-6-semialdehyde + Holo-lysine + NADP+ | cytosol | 1.2.1.31 | Aasdh [aasDh] | -
r_0241: Ama-6-Semialdehyde: Nad 6-Oxidoreductase | L-2-Aminoadipate-6-semialdehyde + NAD+ + H2O -> L-2-Aminoadipate + NADH + Hydrogen | cytosol | 1.2.1.31 | Aasdh [aasDh] | -
r_0319: Biliverdin Reductase A | Biliverdin + NADH + Hydrogen -> Bilirubin + NAD+ | cytosol | 1.3.1.24 | Blvra [blvRa] or Blvrb [blvRb] | -
r_1239: Udp-Glucuronosyltransferase 1 Family, Member 2 | 2 UDP-Glucuronate + Bilirubin -> 2 UDP + Bilirubin beta-diglucuronide | cytosol | 2.4.1.17 | ugtLa2 | -
r_0668: Glucuronidase, Beta | Bilirubin beta-diglucuronide + 2 H2O + 6 Hydrogen <-> D-Urobilinogen + 2 D-Glucuronate | cytosol | 3.2.1.31 | Gusb [gusB] | -
r_0932: Myo-Inositol Oxygen Oxidoreductase | myo-Inositol + Oxygen <-> D-Glucuronate + H2O | cytosol | 1.13.99.1 | Miox [mioX] | -
r_0320: Biliverdin Reductase A | Biliverdin + NADPH + Hydrogen -> Bilirubin + NADP+ | cytosol | 1.3.1.24 | Blvra [blvRa] or Blvrb [blvRb] | -
r_0357: Ceruloplasmin | Oxygen + 4 IronII + 4 Hydrogen -> 4 IronIII + 2 H2O | cytosol | 1.16.3.1 | cp or Fth1 [fth1] | -
r_0365: Cmp-N-Acetylneuraminate Monooxygenase | CMP-N-acetylneuraminate + 2 Ferrocytochrome b5 + Oxygen + 2 Hydrogen <-> CMP-N-Glycoloyl-neuraminate + 2 Ferricytochrome b5 + H2O | cytosol | - | Cmah [cmaH] | -
r_0388: Cytochrome B5 Reductase 3 | NADH + 2 Ferricytochrome b5 <-> NAD+ + 2 Ferrocytochrome b5 | cytosol | - | cyb5r3 | -
r_0937: N-Acetylneuraminic Monooxygenase | N-Acetylneuraminate + 2 Ferrocytochrome b5 + Oxygen + 2 Hydrogen <-> N-Glycoloyl-neuraminate + 2 Ferricytochrome b5 + H2O | cytosol | - | Cmah [cmaH] | -
r_0374: Ctp-N-Acylneuraminate Cytidylyltransferase | CTP + N-Glycoloyl-neuraminate <-> Pyrophosphate + CMP-N-Glycoloyl-neuraminate | cytosol | 2.7.7.43 | Cmas [cmaS] | -
r_0406: D-Glyceraldehyde-3-Phosphate, Nadp Oxidoreductase(Phosphorylating) | D-Glyceraldehyde-3-phosphate;(2R)-2-Hydroxy-3-(phosphonooxy)-propanal + Orthophosphate + NADP+ <-> 3-Phospho-D-glyceroylphosphate + NADPH + Hydrogen | cytosol | 1.2.1.12 | Gapdh [gapdh] or Gapdhs [gapDhs] | -
r_0448: Dihydrofolate Nad Oxidoreductase | Dihydrofolate + NAD+ <-> Folate + NADH + Hydrogen | cytosol | 1.5.1.3 | Dhfr [dhfR] | -
r_0467: Dihydrouracil Dehydrogenase (Nadp+) | 5,6-Dihydrouracil + NADP+ <-> Uracil + NADPH + Hydrogen | cytosol | 1.3.1.2 | Dpyd [dpyD] | -
r_0564: Farnesyl-Diphosphate Farnesyltransferase | 2 trans,trans-Farnesyldiphosphate <-> Pyrophosphate + Presqualenediphosphate + Hydrogen | cytosol | 2.5.1.21 | Fdft1 [fdfT1] | -
r_0565: Farnesyl-Diphosphate Farnesyltransferase | Presqualenediphosphate + NADPH + Hydrogen <-> Pyrophosphate + Squalene + NADP+ | cytosol | 2.5.1.21 | Fdft1 [fdfT1] | -
r_1173: Squalene Epoxidase | Squalene + Oxygen + NADPH -> (S)-2,3-Epoxysqualene + NADP+ | cytosol | 1.14.99.7 | Sqle [sqlE] | -
r_0858: Lanosterol Synthase | (S)-2,3-Epoxysqualene -> Lanosterol | cytosol | 5.4.99.7 | lss | -
r_0033: 24-Dehydrocholesterol Reductase | Lanosterol -> 24,25-Dihydrolanosterol | cytosol | 1.3.1.72 | Dhcr24 [dhcR24] | -
r_1470: HPG10 | 24,25-Dihydrolanosterol -> 4alpha-Methylcholesta-8-en-3beta-ol | cytosol | - | - | -
r_0079: 4Alpha-Methylcholesta-8-En-3Beta-Ol Delta7-Delta8-Isomerase | 4alpha-Methylcholesta-8-en-3beta-ol -> Methostenol | cytosol | 5.3.3.5 | ebp | -
r_1469: HPG09 | Methostenol -> 5alpha-Cholest-7-en-3beta-ol,Lathosterol | cytosol | - | - | -
r_0994: Oxygen Delta5-Oxidoreductase | 5alpha-Cholest-7-en-3beta-ol,Lathosterol + Oxygen <-> 7-Dehydro-cholesterol,Cholesta-5,7-dien-3beta-ol + H2O2 | cytosol | 1.14.21.6 | Sc5d [sc5D] | -
r_0102: 7-Dehydrocholesterol Reductase | 7-Dehydro-cholesterol,Cholesta-5,7-dien-3beta-ol + NADPH -> Cholesterol + NADP+ | cytosol | 1.3.1.21 | Dhcr7 [dhcR7] | -
r_0393: Cytochrome P450, 7A1 | Cholesterol + Oxygen + NADPH -> 7alpha-Hydroxycholesterol + NADP+ | cytosol | 1.14.13.17 | Cyp7a1 [cyp7a1] | -
r_0396: Cytochrome P450, 7B1 | Cholesterol + Oxygen + NADPH -> Cholesterol-5alpha(beta)6beta-epoxide + NADP+ | cytosol | 1.14.13.- | cyp7b1 | -
r_0952: Nad Delta7-Oxidoreductase | Cholesterol + NAD+ <-> 7-Dehydro-cholesterol,Cholesta-5,7-dien-3beta-ol + NADH + Hydrogen | cytosol | 1.3.1.21 | Dhcr7 [dhcR7] | -
r_0576: Fatty Acid Synthase | Butyryl-[acp] + NADP+ <-> But-2-enoyl-[acyl-carrier-protein] + NADPH + Hydrogen | cytosol | 2.3.1.85, 2.3.1.38, 2.3.1.39, 2.3.1.41, 1.1.1.100, 4.2.1.61, 1.3.1.10, 3.1.2.14 | Fasn [fasN] | -
r_0577: Fatty Acid Synthase | (3R)-3-Hydroxybutanoyl-[acyl-carrier-protein] + NADP+ <-> Acetoacetyl-[acp] + NADPH + Hydrogen | cytosol | 2.3.1.85, 2.3.1.38, 2.3.1.39, 2.3.1.41, 1.1.1.100, 4.2.1.61, 1.3.1.10, 3.1.2.14 | Fasn [fasN] | -
r_0578: Fatty Acid Synthase | (3R)-3-Hydroxydecanoyl-[acyl-carrier-protein] + NADP+ <-> 3-Oxodecanoyl-[acp] + NADPH + Hydrogen | cytosol | 2.3.1.85, 2.3.1.38, 2.3.1.39, 2.3.1.41, 1.1.1.100, 4.2.1.61, 1.3.1.10, 3.1.2.14 | Fasn [fasN] | -
r_0580: Fatty Acid Synthase | (3R)-3-Hydroxyoctanoyl-[acyl-carrier-protein] + NADP+ <-> 3-Oxooctanoyl-[acp] + NADPH + Hydrogen | cytosol | 2.3.1.85, 2.3.1.38, 2.3.1.39, 2.3.1.41, 1.1.1.100, 4.2.1.61, 1.3.1.10, 3.1.2.14 | Fasn [fasN] | -
r_0581: Fatty Acid Synthase | (3R)-3-Hydroxypalmitoyl-[acyl-carrier-protein] + NADP+ <-> Oxacylpalmitoyl-[acyl-carrier-protein]M + NADPH + Hydrogen | cytosol | 2.3.1.85, 2.3.1.38, 2.3.1.39, 2.3.1.41, 1.1.1.100, 4.2.1.61, 1.3.1.10, 3.1.2.14 | Fasn [fasN] | -
r_0583: Fatty Acid Synthase | (3R)-3-Hydroxytetradecanoyl-[acyl-carrier-protein] + NADP+ <-> Ocatanoy1-[acyl-carrier-protein] + NADPH + Hydrogen | cytosol | 2.3.1.85, 2.3.1.38, 2.3.1.39, 2.3.1.41, 1.1.1.100, 4.2.1.61, 1.3.1.10, 3.1.2.14 | Fasn [fasN] | -
r_0585: Fatty Acid Synthase | Dodecanoyl-[acyl-carrier-protein] + NADP+ <-> trans-Dodec-2-enoyl-[acp] + NADPH + Hydrogen | cytosol | 2.3.1.85, 2.3.1.38, 2.3.1.39, 2.3.1.41, 1.1.1.100, 4.2.1.61, 1.3.1.10, 3.1.2.14 | Fasn [fasN] | -
r_0588: Fatty Acid Synthase | Hydroxy-heaxonyl-[acyl-carrier-protein] + NADP+ <-> 3-Oxohexanoyl-[acp] + NADPH + Hydrogen | cytosol | 2.3.1.85, 2.3.1.38, 2.3.1.39, 2.3.1.41, 1.1.1.100, 4.2.1.61, 1.3.1.10, 3.1.2.14 | Fasn [fasN] | -
r_0590: Fatty Acid Synthase | Hexanoyl-[acp] + NADP+ <-> trans-Hex-2-enoyl-[acp] + NADPH + Hydrogen | cytosol | 2.3.1.85, 2.3.1.38, 2.3.1.39, 2.3.1.41, 1.1.1.100, 4.2.1.61, 1.3.1.10, 3.1.2.14 | Fasn [fasN] | -
r_0592: Fatty Acid Synthase | Octanoyl-[acp] + NADP+ <-> trans-Oct-2-enoyl-[acp] + NADPH + Hydrogen | cytosol | 2.3.1.85, 2.3.1.38, 2.3.1.39, 2.3.1.41, 1.1.1.100, 4.2.1.61, 1.3.1.10, 3.1.2.14 | Fasn [fasN] | -
r_0594: Fatty Acid Synthase | Decanoyl-[acp] + NADP+ <-> trans-Dec-2-enoyl-[ACP] + NADPH + Hydrogen | cytosol | 2.3.1.85, 2.3.1.38, 2.3.1.39, 2.3.1.41, 1.1.1.100, 4.2.1.61, 1.3.1.10, 3.1.2.14 | Fasn [fasN] | -
r_0596: Fatty Acid Synthase | (R)-3-Hydroxydodecanoyl-[acp] + NADP+ <-> 3-Oxododecanoyl-[acp] + NADPH + Hydrogen | cytosol | 2.3.1.85, 2.3.1.38, 2.3.1.39, 2.3.1.41, 1.1.1.100, 4.2.1.61, 1.3.1.10, 3.1.2.14 | Fasn [fasN] | -
r_0598: Fatty Acid Synthase | Myristoyl-[acyl-carrier-protein] + NADP+ <-> trans-Tetradec-2-enoyl-[acp] + NADPH + Hydrogen | cytosol | 2.3.1.85, 2.3.1.38, 2.3.1.39, 2.3.1.41, 1.1.1.100, 4.2.1.61, 1.3.1.10, 3.1.2.14 | Fasn [fasN] | -
r_0600: Fatty Acid Synthase | Hexadecanoyl-[acp] + NADP+ <-> trans-Hexadec-2-enoyl-[acp] + NADPH + Hydrogen | cytosol | 2.3.1.85, 2.3.1.38, 2.3.1.39, 2.3.1.41, 1.1.1.100, 4.2.1.61, 1.3.1.10, 3.1.2.14 | Fasn [fasN] | -
r_0601: Fatty Acid Synthase | 3-Oxooctadecanoyl-[acp] + NADPH + Hydrogen <-> (3R)-3-Hydroxyoctadecanoyl-[acyl-carrier-protein] + NADP+ | cytosol | 2.3.1.85, 2.3.1.38, 2.3.1.39, 2.3.1.41, 1.1.1.100, 4.2.1.61, 1.3.1.10, 3.1.2.14 | Fasn [fasN] | -
r_0686: Glutamate-Gamma-Semialdehyde Dehydrogenase | L-Glutamate-5-semialdehyde + Orthophosphate + NADP+ <-> alpha-D-Glutamylphosphate + NADPH + Hydrogen | cytosol | 1.2.1.41 | Aldh18a1 [aldH18a1] | -
r_0698: Glutathione Reductase 1 | NADP+ + 2 Glutathione <-> Oxidizedglutathione + NADPH + Hydrogen | cytosol | 1.8.1.7 | gsr | -
r_0712: Glycine Synthase | Glycine + Tetrahydrofolate + NAD+ <-> 5,10-Methylenetetrahydrofolate + NH3 + CO2 + NADH + Hydrogen | cytosol | 2.1.2.10 | amt | -
r_0821: L-1-Pyrroline-3-Hydroxy-5-Carboxylate:Nad Oxidoreductase | L-1-Pyrroline-3-hydroxy-5-carboxylate + NAD+ + 2 H2O <-> L-erythro-4-Hydroxyglutamate + NADH + Hydrogen | cytosol | 1.5.1.12 | Aldh4a1 [aldH4a1] | -
r_0677: Glutamate Oxaloacetate Transaminase 1, Soluble | L-erythro-4-Hydroxyglutamate + 2-Oxoglutarate -> D-4-Hydroxy-2-oxoglutarate + L-Glutamate | cytosol | 2.6.1.1 | Got1 [got1] | -
r_0042: 3-Aminopropanoate:2-Oxoglutarate Aminotransferase | beta-Alanine + 2-Oxoglutarate <-> 3-Oxopropanoate + L-Glutamate | cytosol | 2.6.1.19 | Abat [abaT] | -
r_0097: 5-Oxoproline Amidohydrolase (atp-Hydrolysing) | ATP + 5-Oxoproline + 2 H2O <-> ADP + Orthophosphate + L-Glutamate | cytosol | 3.5.2.9 | Oplah [oplAh] | -
r_0178: Akg Aminotransferase | 4-Aminobutanoate + 2-Oxoglutarate <-> Succinate-semialdehyde + L-Glutamate | cytosol | 2.6.1.19 | Abat [abaT] | -
r_0179: Alanine Aminotransferase | Pyruvate + L-Glutamate <-> 2-Oxoglutarate + L-Alanine | cytosol | 2.6.1.2 | Gpt2 [gpt2] | -
r_0180: Alanine Transaminase | L-Alanine + 2-Oxoglutarate <-> Pyruvate + L-Glutamate | cytosol | 2.6.1.2 | Gpt2 [gpt2] | -
r_0009: (S)-Aclac Pyruvate-Lyase (Carboxylating) | 2-(alpha-Hydroxyethyl)thiamine-diphosphate + Pyruvate -> 2-Acetolactate + Thiamindiphosphate | cytosol | 2.2.1.6 | Ilvbl [ilvBl] | -
r_0023: 2-(Alpha-Hydroxyethyl)Thiamine Diphosphate Pyruvate-Lyase (Carboxylating) | 2-(alpha-Hydroxyethyl)thiamine-diphosphate + CO2 <-> Thiamindiphosphate + Pyruvate | cytosol | 1.2.4.1 | Pdha1 [pdhA1] | -
r_0024: 2-(Alpha-Hydroxyethyl)Thiamine Diphosphate Pyruvate-Lyase (Carboxylating) | Thiamindiphosphate + Pyruvate -> 2-(alpha-Hydroxyethyl)thiamine-diphosphate | cytosol | 1.2.4.1, 2.2.1.6 | Ilvbl [ilvBl] or Pdha1 [pdhA1] | -
r_0006: (S)-2-Aceto-2-Hydroxybutanoate Pyruvate-Lyase (Carboxylating) | 2-Oxobutanoate + 2-(alpha-Hydroxyethyl)thiamine-diphosphate -> (S)-2-Aceto-2-hydroxybutanoate + Thiamindiphosphate | cytosol | 2.2.1.6 | Ilvbl [ilvBl] | -
r_0025: 2-(Alpha-Hydroxyethyl)Thiamine Diphosphatelipoamide 2-Oxidoreductase(Decarboxylating And Acceptor-Acetylating) | 2-(alpha-Hydroxyethyl)thiamine-diphosphate + Lipoamide <-> S-Acetyldihydrolipoamide + Thiamindiphosphate | cytosol | 1.2.4.1 | Pdha1 [pdhA1] | -
r_0031: 2-Oxoglutarate Thiamin Diphosphate 2-Oxidoreductase(Decarboxylating And Acceptor-Succinylating) | 2-Oxoglutarate + Thiamindiphosphate <-> 3-Carboxy-1-hydroxypropyl-ThPP + CO2 | cytosol | 1.2.4.2 | Ogdh [ogdH] | -
r_0860: Lipoamde 2-Oxidoreductase(Decarboxylating And Acceptor-Succinylating) | 3-Carboxy-1-hydroxypropyl-ThPP + Lipoamide <-> S-SuccinylDLIPO + Thiamindiphosphate | cytosol | 1.2.4.2 | Ogdh [ogdH] | -
r_0461: Dihydrolipoamide S-Succinyltransferase | Succinyl-CoA + Dihydrolipoamide <-> CoA + S-SuccinylDLIPO | cytosol | 2.3.1.61 | Dlst [dlsT] | -
r_0111: Acetyl-Coadihydrolipoamide S-Acetyltransferase | Acetyl-CoA + Dihydrolipoamide <-> CoA + S-Acetyldihydrolipoamide | cytosol | 2.3.1.12 | Dlat [dlaT] | -
r_0181: Alanine-Glyoxylate Aminotransferase | Pyruvate + Glycine <-> L-Alanine + Glyoxylate | cytosol | 2.6.1.51, 2.6.1.44 | Agxt [agxT] | -
r_0615: Formylkynurenine Hydrolase | L-Formylkynurenine + H2O <-> Formylanthranilate + L-Alanine | cytosol | 3.7.1.3 | kynU | -
r_0648: Gamma-Glutamyl Transpeptidase | Glutathione + L-Alanine -> Cys-Gly + R-S-Alanylglycine | cytosol | 2.3.2.2 | Ggt1 [ggt1] or Ggt5 [ggt5] or Ggt6 [ggt6] or Ggt7 [ggt7] | -
r_0647: Gamma-Glutamyl Transpeptidase | Glutathione + H2O <-> Cys-Gly + L-Glutamate | cytosol | 2.3.2.2 | Ggt1 [ggt1] or Ggt5 [ggt5] or Ggt6 [ggt6] or Ggt7 [ggt7] | -
r_0873: Membrane Alanyl Aminopeptidase | Cys-Gly + H2O <-> L-Cysteine + Glycine | cytosol | 3.4.11.2 | Anpep [anpEp] | -
r_0091: 5-Aminolevulinate Synthase | Succinyl-CoA + Glycine -> 5-Aminolevulinate + CO2 + CoA | cytosol | 2.3.1.37 | Alas1 [alaS1] or Alas2 [alaS2] | -
r_0258: Aminolevulinate, Delta-, Dehydratase | 2 5-Aminolevulinate -> Porphobilinogen | cytosol | 4.2.1.24 | Alad [alaD] | -
r_0789: Hydroxymethylbilane Synthase | 4 Porphobilinogen + H2O -> Hydroxymethylbilane + 4 NH3 | cytosol | 2.5.1.61 | Hmbs [hmbS] | -
r_1256: Uroporphyrinogen Iii Synthase | Hydroxymethylbilane -> Uroporphyrinogen-III | cytosol | 4.2.1.75 | Uros [uroS] | -
r_1254: Uroporphyrinogen Decarboxylase | Uroporphyrinogen-III -> 4 CO2 + Coproporphyrinogen | cytosol | 4.1.1.37 | Urod [uroD] | -
r_0710: Glycine C-Succinyl-Transferase(Decarboxylating) | 2-Amino-3-oxoadipate <-> 5-Aminolevulinate + CO2 | cytosol | 2.3.1.37 | Alas1 [alaS1] or Alas2 [alaS2] | -
r_0092: 5-Aminolevulinate Synthase | Acetyl-CoA + Glycine -> CoA + CO2 + AcetylAdenylate | cytosol | 2.3.1.37 | Alas1 [alaS1] or Alas2 [alaS2] | -
r_0246: Amine Oxidase, Copper Containing 3 | AcetylAdenylate + Oxygen -> Methylglyoxal + NH3 + H2O2 | cytosol | 1.4.3.6, 1.4.3.4 | Aoc3 [aoc3] or Maob [maoB] | -
r_0608: Fibroblast Growth Factor Regulated Protein | Methylglyoxal + NAD+ -> D-Lactaldehyde + NADH | cytosol | 1.1.1.21 | akr1b3 or akr1b7 or Akr1b8 [akr1b8] | -
r_0185: Alcohol Dehydrogenase / Formaldehyde Dehydrogenase (Glutathione) | D-Lactaldehyde + NAD+ <-> (R)-S-Lactoylglutathione + NADH | cytosol | 1.1.1.1, 1.2.1.1 | adh1 or adh4 or Adh5 [adh5] or Adh7 [adh7] | -
r_0609: Fibroblast Growth Factor Regulated Protein | D-Lactaldehyde + NAD+ -> propane-1,2-diol + NADH | cytosol | 1.1.1.21 | akr1b3 or akr1b7 or Akr1b8 [akr1b8] | -
r_0964: Nad(P) Dependent Steroid Dehydrogenase-Like | Methylglyoxal + NADPH -> Hydroxyacetone + NADP+ | cytosol | 1.1.1.- | Nsdhl [nsdHl] | -
r_0400: D-Amino Acid Oxidase | Glycine + Oxygen -> Glyoxylate + NH3 + H2O2 | cytosol | 1.4.3.3 | dao1 | -
r_0653: General Control Of Amino Acid Synthesis-Like 2 (Yeast) | 4-Hydroxyphenylacetyl-CoA + Glycine -> 4-Hydroxyphenylacetylglycine + CoA | cytosol | 2.3.1.- | gcn5l2 | -
r_0700: Glutathione Synthetase | Glycine + gamma-L-Glutamyl-L-cysteine + ATP -> Glutathione + Orthophosphate + ADP | cytosol | 6.3.2.3 | gss | -
r_0184: Alcohol Dehydrogenase / Formaldehyde Dehydrogenase (Glutathione) | Formaldehyde + Glutathione + NAD+ <-> S-Formylglutathione + NADH | cytosol | 1.1.1.1, 1.2.1.1 | adh1 or adh4 or Adh5 [adh5] or Adh7 [adh7] | -
r_0695: Glutathione Peroxidase 5 | 2 Glutathione + H2O2 <-> Oxidizedglutathione | cytosol | 1.11.1.9 | Gpx1 [gpx1] or Gpx2 [gpx2] or Gpx3 [gpx3] or Gpx5 [gpx5] or Gpx6 [gpx6] or Gpx7 [gpx7] | -
r_0697: Glutathione Reductase 1 | NADPH + Oxidizedglutathione -> NADP+ + 2 Glutathione | cytosol | 1.8.1.7 | gsr | -
r_0699: Glutathione S-Transferase, Alpha 1 (Ya) | Glutathione + R -> R-S-Glutathione | cytosol | 2.5.1.18 | gstA1 | -
r_0649: Gamma-Glutamyl Transpeptidase | R-S-Glutathione -> L-Glutamate + R-S-Alanylglycine | cytosol | 2.3.2.2 | Ggt1 [ggt1] or Ggt5 [ggt5] or Ggt6 [ggt6] or Ggt7 [ggt7] | -
r_0183: Alanyl (Membrane) Aminopeptidase | R-S-Alanylglycine -> Glycine + R-S-Alanine | cytosol | 3.4.11.2 | Anpep [anpEp] | -
r_0707: Glycine Amidinotransferase (L-Arginine Glycine Amidinotransferase) | L-Arginine + Glycine <-> L-Ornithine + Guanidinoacetate | cytosol | 2.1.4.1 | Gatm [gatM] | -
r_0734: Guanidinoacetate Methyltransferase | S-Adenosyl-L-methionine + Guanidinoacetate -> S-Adenosyl-L-homocysteine + Creatine | cytosol | 2.1.1.2 | Gamt [gamT] | -
r_0370: Creatine Kinase, Brain | ATP + Creatine <-> ADP + Phosphocreatine | cytosol | 2.7.3.2 | ckb | -
r_0402: D-Amino Acid Oxidase | L-Ornithine + Oxygen -> 5-Amino-2-oxopentanoate + NH3 + H2O2 | cytosol | 1.4.3.3 | dao1 | -
r_0413: DAO14 | 5-Amino-2-oxopentanoate <-> 1-Pyrroline-2-carboxylate | cytosol | - | dao1 | -
r_0987: Ornithine Decarboxylase, Structural | L-Ornithine -> Putrescine + CO2 | cytosol | 4.1.1.17 | Odc1 [odc1] | -
r_0247: Amine Oxidase, Copper Containing 3 | Putrescine + Oxygen -> 4-Aminobutyraldehyde,4-Aminobutanal + NH3 + H2O2 | cytosol | 1.4.3.6 | Aoc3 [aoc3] | -
r_0204: Aldehyde Dehydrogenase Family 1, Subfamily A1 | 4-Aminobutyraldehyde,4-Aminobutanal + NADP+ -> 4-Aminobutanoate + NADPH | cytosol | 1.2.1.3 | Aldh1b1 [aldH1b1] or aldH3a2 or Aldh7a1 [aldH7a1] or Aldh9a1 [aldH9a1] | -
r_1165: Spermidine Synthase | S-Adenosylmethioninamine + Putrescine -> 5-Methylthioadenosine + Spermidine | cytosol | 2.5.1.16 | srm | -
r_1168: Spermine Synthase | S-Adenosylmethioninamine + Spermidine -> 5-Methylthioadenosine + Spermine | cytosol | 2.5.1.22 | sms | -
r_1166: Spermidine Synthase | 5-Methylthioadenosine + Spermine -> S-Adenosylmethioninamine + Spermidine | cytosol | 2.5.1.16, 2.5.1.22 | sms or srm | -
r_1545: Obj_FN | 0.4029 L-Alanine + 0.2471 L-Arginine + 0.465 L-Aspartate + 0.2496 L-Asparagine + 0.0793 L-Cysteine + 0.2757 L-Glutamine + 0.6539 L-Glutamate + 0.4119 Glycine + 0.0694 L-Histidine + 0.205 L-Isoleucine + 0.4173 L-Leucine + 0.3038 L-Lysine + 0.152 L-Methionine + 0.1899 L-Phenylalanine + 0.2368 L-Proline + 0.3042 L-Serine + 0.2497 L-Threonine + 0.0259 L-Tryptophan + 0.1045 L-Tyrosine + 0.2986 L-Valine + 0.014 dATP + 0.01 dGTP + 0.01 dCTP + 0.014 dTTP + 0.045 AMP + 0.03 GTP + 0.033 CTP + 0.045 UTP + 0.019 Cholesterol + 0.07 Phosphatidylcholine + 0.027 Phosphatidylethanolamine + 0.01 1-Phosphatidyl-D-myo-inositol + 0.003 Phosphatidylserine + 0.001 Phosphatidylglycerol + 0.003 Cardiolipin + 0.008 Sphingomyelin + 43.153 ATP + 0.279 Glycogen + 0.00215 NAD+ + 0.00013 NADP+ + 5e-05 NADH + 0.0004 NADPH + 3e-06 Succinyl-CoA + 5e-05 Acetyl-CoA + 5.6e-05 CoA + 0.05 5-Methyltetrahydrofolate + 0.035 Putrescine + 0.007 Spermidine + 0.0085 N-Acetylneuraminate + 43.153 H2O -> Biomass + 43.153 ADP + 43.153 Orthophosphate + 43.153 Hydrogen | cytosol | - | - | -
r_0822: L-1-Pyrroline-3-Hydroxy-5-Carboxylate:Nadp Oxidoreductase | L-1-Pyrroline-3-hydroxy-5-carboxylate + NADP+ + 2 H2O <-> L-erythro-4-Hydroxyglutamate + NADPH + Hydrogen | cytosol | 1.5.1.12 | Aldh4a1 [aldH4a1] | -
r_0831: L-Erythro-4-Hydroxyglutamate:Nad Oxidoreductase | L-erythro-4-Hydroxyglutamate + NAD+ <-> L-4-Hydroxyglutamatesemialdehyde + NADH + H2O | cytosol | 1.5.1.12 | Aldh4a1 [aldH4a1] | -
r_0832: L-Glutamate 5-Semialdehyde:Nad Oxidoreductase | L-Glutamate-5-semialdehyde + NAD+ + H2O <-> L-Glutamate + NADH + Hydrogen | cytosol | 1.5.1.12 | Aldh4a1 [aldH4a1] | -
r_0933: N-(Omega)-Hydroxyarginine,Nadph:Oxygen Oxidoreductase (Nitric-Oxide-Forming) | NADPH + 2 N-(omega)-Hydroxyarginine + Oxygen + Hydrogen <-> NADP+ + 2 Nitric oxide + 2 L-Citrulline | cytosol | 1.14.13.39 | Nos1 [nos1] or Nos2 [nos2] or Nos3 [nos3] | -
r_0274: Argininosuccinate Synthetase 1 | L-Citrulline + L-Aspartate + ATP <-> AMP + Pyrophosphate + N-(L-Arginino)succinate | cytosol | 6.3.4.5 | Ass1 [ass1] | -
r_0273: Argininosuccinate Lyase | Fumarate + L-Arginine <-> N-(L-Arginino)succinate | cytosol | 4.3.2.1 | asl | -
r_1537: STadd7 | Nomega,Nomega'-dimethyl-L-arginine + L-Citrulline -> Dimethylarginine + H2O | cytosol | - | - | -
r_0945: N2-Succinyl-L-Glutamate 5-Semialdehyde:Nad Oxidoreductase | N2-Succinyl-GLUGSAL + NAD+ + H2O <-> N2-Succinyl-L-glutamate + NADH + Hydrogen | cytosol | 1.5.1.12 | Aldh4a1 [aldH4a1] | -
r_0950: Nad 2-Oxidoreductase | D-Sorbitol + NAD+ <-> D-Fructose + NADH + Hydrogen | cytosol | 1.1.1.14 | sdh1 | -
r_0951: Nad 4-Oxidoreductase (3,5-Epimerizing) | GDP-Fucose + NAD+ <-> GDP-4-dehydro-6-deoxy-D-mannose + NADH + Hydrogen | cytosol | 1.1.1.271 | tstA3 | -
r_0652: Gdpmannose 4,6-Hydro-Lyase | GDPmannose <-> GDP-4-dehydro-6-deoxy-D-mannose + H2O | cytosol | 4.2.1.47 | Gmds [gmdS] | -
r_0954: Nad Oxidoreductase | (S)-1-Pyrroline-5-carboxylate + NAD+ + 2 H2O <-> L-Glutamate + NADH + Hydrogen | cytosol | 1.5.1.12 | Aldh4a1 [aldH4a1] | -
r_0955: Nad Oxidoreductase | (S)-1-Pyrroline-5-carboxylate + NADP+ + 2 H2O <-> L-Glutamate + NADPH + Hydrogen | cytosol | 1.5.1.12 | Aldh4a1 [aldH4a1] | -
r_0956: Nad Oxidoreductase | Succinate-semialdehyde + NAD+ + H2O <-> Succinate + NADH + Hydrogen | cytosol | 1.2.1.24 | Aldh5a1 [aldH5a1] | -
r_0957: Nad Oxidoreductase | Dihydrolipoamide + NAD+ <-> Lipoamide + NADH + Hydrogen | cytosol | 1.8.1.4 | dld | -
r_0966: Nad(P) Dependent Steroid Dehydrogenase-Like | Butanal + NADPH + Hydrogen <-> 1-Butanol + NADP+ | cytosol | 1.1.1.- | Hsd3b7 [hsd3b7] | -
r_0962: Nad(P) Dependent Steroid Dehydrogenase-Like | 1-Butanol + NAD+ <-> Butanal + NADH | cytosol | 1.1.1.- | Hsd3b7 [hsd3b7] | -
r_1010: Peroxisomal Trans-2-Enoyl-Coa Reductase | trans-Hexadec-2-enoyl-COA + NADPH + Hydrogen -> Palmityl-CoA + NADP+ | cytosol | 1.3.1.38 | Pecr [pecR] | -
r_0141: Acyl-Coa Synthetase Long-Chain Family Member 1 | ATP + Palmitate + CoA <-> AMP + Palmityl-CoA + Pyrophosphate | cytosol | 6.2.1.3 | Acsl1 [acsL1] or Acsl3 [acsL3] or Acsl4 [acsL4] or Acsl5 [acsL5] or Acsl6 [acsL6] or Slc27a2 [slc27a2] | -
r_0149: Acyl-Coenzyme A Dehydrogenase, Long-Chain | Palmityl-CoA + FAD -> FADH2 + trans-Hexadec-2-enoyl-COA | cytosol | 1.3.99.13 | Acadl [acaDl] | -
r_0512: Enoyl-Coenzyme A, Hydratase/3-Hydroxyacyl Coenzyme A Dehydrogenase | (S)-3-Hydroxyhexadecanoyl-COA <-> trans-Hexadec-2-enoyl-COA + H2O | cytosol | 4.2.1.17, 1.1.1.35, 5.3.3.8 | Ehhadh [ehhAdh] | -
r_0773: Hydroxyacyl-Coenzyme A Dehydrogenase | (S)-3-Hydroxyhexadecanoyl-COA + NAD+ <-> trans-Hexadec-2-enoyl-COA + NADH | cytosol | 4.2.1.17, 1.1.1.211 | Hadha [hadHa] | -
r_0774: Hydroxyacyl-Coenzyme A Dehydrogenase | (S)-3-Hydroxyhexadecanoyl-COA <-> trans-Hexadec-2-enoyl-COA + H2O | cytosol | 4.2.1.17 | Hadha [hadHa] | -
r_0349: Carnitine Palmitoyltransferase 1A, Liver | Palmityl-CoA + Carnitine <-> CoA + L-Palmitoylcarnitine | cytosol | 2.3.1.21 | Cpt2 [cpt2] or Cpt1a [cpt1a] or Cpt1b [cpt1b] or Cpt1c [cpt1c] | -
r_1001: Palmitoyl-Protein Thioesterase 1 | Palmityl-CoA + H2O -> CoA + Palmitate | cytosol | 3.1.2.22 | Ppt1 [ppt1] | -
r_1143: Serine Palmitoyltransferase, Long Chain Base Subunit 1 | Palmityl-CoA + L-Serine -> CoA + 3-Dehydrosphinganine + CO2 | cytosol | 2.3.1.50 | Sptlc1 [sptLc1] and Sptlc2 [sptLc2] and Sptlc3 [sptLc3] | -
r_0043: 3-Dehydrosphinganine Reductase | 3-Dehydrosphinganine + NADPH -> Sphinganine + NADP+ | cytosol | 1.1.1.102 | fvt1 | -
r_1523: Sphinganine N-Acyltransferase | Sphingosine + 0.025 Tetradecanoyl-CoA + 0.165 Palmityl-CoA + 0.066 Palmitoyl-COA + 0.099 Stearoyl-COA + 0.559 1-Octadeceneoyl-COA + 0.005 Linolenoyl-COA + 0.0405 Tetradecenoyl-COA + 0.018 Lauroyl-COA;DODECANOYL-COA -> Ceramide-3;N-Acylsphingosine + CoA | cytosol | 2.3.1.24 | - | -
r_0938: N-Acylsphingosine Amidohydrolase 1/ Phytoceramidase, Alkaline | Ceramide-3;N-Acylsphingosine -> FattyAcid + Sphingosine | cytosol | 3.5.1.23, 3.5.1.- | Asah1 [asaH1] or phcA | -
r_1170: Sphingosine Kinase 1 | Sphingosine + ATP -> Sphingosine-1-phosphate + ADP | cytosol | 2.7.1.91 | Sphk1 [sphK1] | -
r_1522: Sphinganine N-Acyltransferase | Sphingosine + Acyl-CoA -> Ceramide-3;N-Acylsphingosine + CoA | cytosol | 2.3.1.24 | - | -
r_1236: Udp-Glucose Ceramide Glucosyltransferase | Ceramide-3;N-Acylsphingosine + UDPglucose -> Glucosylceramide + UDP | cytosol | 2.4.1.80 | Ugcg [ugcG] | -
r_0136: Acid Beta Glucosidase | Glucosylceramide -> Ceramide-3;N-Acylsphingosine + alpha-D-Glucose | cytosol | 3.2.1.45 | gba | -
r_0227: aldO-Keto Reductase Family 1, Member B3 (aldOse Reductase) | alpha-D-Glucose + NADPH -> Sorbose + NADP+ | cytosol | 1.1.1.21 | akr1b3 or akr1b7 or Akr1b8 [akr1b8] | -
r_0229: aldO-Keto Reductase Family 1, Member B7 | Sorbose + NAD+ -> alpha-D-Glucose + NADH | cytosol | 1.1.1.21 | akr1b3 or akr1b7 or Akr1b8 [akr1b8] | -
r_0237: Alpha-D-Glucose 1-Epimerase | alpha-D-Glucose <-> Beta-Glucose | cytosol | 5.1.3.3 | Galm [galM] | -
r_0285: atp D-Glucose 6-Phosphotransferase | ATP + Beta-Glucose <-> ADP + Beta-Glucose-6 phosphate | cytosol | 2.7.1.1, 2.7.1.2 | gck or hk1 | -
r_0238: Alpha-D-Glucose 6-Phosphate Ketol-Isomerase | alpha-D-Glucose-6-phosphate <-> Beta-Glucose-6 phosphate | cytosol | 5.3.1.9 | gpi1 | -
r_0313: Beta-D-Glucose 6-Phosphate Ketol-Isomerase | Beta-Glucose-6 phosphate <-> beta-D-Fructose-6-phosphate | cytosol | 5.3.1.9 | gpi1 | -
r_0098: 6-Phosphofructo-2-Kinase/Fructose-2,6-Biphosphatase 2 | ATP + beta-D-Fructose-6-phosphate -> ADP + D-Fructose-2,6-bisphosphate | cytosol | 2.7.1.105, 3.1.3.46 | Pfkfb3 [pfkFb3] | -
r_0289: atp: D-Fructose 6-Phosphotransferase | ATP + D-Fructose <-> ADP + beta-D-Fructose-6-phosphate | cytosol | 2.7.1.1 | hk1 | -
r_0407: D-Mannose-6-Phosphate Ketol-Isomerase | D-Mannose-6-phosphate <-> beta-D-Fructose-6-phosphate | cytosol | 5.3.1.5 | mpi1 | -
r_0660: Glucosamine-6-Phosphate Deaminase | beta-D-Fructose-6-phosphate + NH3 <-> D-Glucosamine-6-phosphate | cytosol | 3.5.99.6 | Gnpda1 [gnpDa1] or Gnpda2 [gnpDa2] | -
r_1427: D-Glucosamine-6-Phosphate N-Acetyltransferase | Acetyl-CoA + D-Glucosamine-6-phosphate <-> CoA + N-Acetyl-D-glucosamine-6-phosphate | cytosol | - | - | -
r_0934: N-Acetyl-D-Glucosamine 1-Phosphate 1,6-Phosphomutase | N-Acetyl-D-glucosamine-6-phosphate <-> N-Acetyl-D-glucosamine-1-phosphate | cytosol | 5.4.2.3 | Pgm3 [pgm3] | -
r_1259: Utp-N-Acetyl-Alpha-D-Glucosamine-1-Phosphate Uridylyltransferase | UTP + N-Acetyl-D-glucosamine-1-phosphate <-> Pyrophosphate + UDP-N-acetyl-D-glucosamine | cytosol | 2.7.7.23 | Uap1 [uap1] | -
r_0475: Dolichyl-Phosphate Alpha-N-Acetylglucosaminephosphotransferase 2 | Dolichylphosphate + UDP-N-acetyl-D-glucosamine -> UMP + N-acetyl-D-glucosaminyl-diphosphodolichol | cytosol | 2.7.8.15 | dpaGt2 | -
r_0302: atp:Ump Phosphotransferase | ATP + UMP <-> ADP + UDP | cytosol | 2.7.4.14 | Cmpk1 [cmpK1] | -
r_0418: Datp:Uridine 5'-Phosphotransferase | dATP + Uridine <-> dADP + UMP | cytosol | 2.7.1.48 | Uck1 [uck1] | -
r_0166: Adenylate Kinase Isoenzyme 1 | ATP + dAMP <-> ADP + dADP | cytosol | 2.7.4.3 | ak1 or ak2 or ak3L1 | -